MapMan bin: Protein homeostasis > proteolysis > metallopeptidase activities > aminopeptidase activities > M24-class aminopeptidase activities > aminopeptidase (APP)
Species: Glycine max
Database: MapMan bin assignment (MapMan store resource 533)
Identifier: 19.4.5.6.5.1
Parent bin: Protein homeostasis > proteolysis > metallopeptidase activities > aminopeptidase activities > M24-class aminopeptidase activities

Genes assigned to this bin (4):
glyma.11g064600 LOC100779551 LOC100803268 LOC100810683
